MapMan bin: Protein biosynthesis > translation initiation > mRNA loading > eIF4F mRNA unwinding complex > component eIF4E
Species: Anthoceros agrestis
Database: MapMan bin assignment (PLAZA 5.0)
Identifier: 17.4.2.3.1
Parent bin: Protein biosynthesis > translation initiation > mRNA loading > eIF4F mRNA unwinding complex

Genes assigned to this bin (1):
- AagrBONN_evm.TU.Sc2ySwM_369.604
